A KEGG organism pathway
Organism: Glycocaulis alkaliphilus (Prokaryotes > Bacteria > Alphaproteobacteria > Glycocaulis)
The steps and any description are KEGG's general ones. This genome's genes are matched to them by orthology.
Only part of this genome's gene assignments is listed here.

[Reaction sequence 1]
1. GDP-mannose => GDP-4-dehydro-6-deoxy-D-mannose. GDP-mannose <=> GDP-4-dehydro-6-deoxy-D-mannose + H2O (R00888, EC 4.2.1.47). Catalysed by GDPmannose 4,6-dehydratase: X907_0575.
2. GDP-4-dehydro-6-deoxy-D-mannose => GDP-L-fucose. GDP-L-fucose + NADP+ <=> GDP-4-dehydro-6-deoxy-D-mannose + NADPH + H+ (R05692, EC 1.1.1.271). Catalysed by GDP-L-fucose synthase: X907_0576.

[Further reactions]
* D-Mannose 6-phosphate <=> D-Mannose 1-phosphate (R01818, EC 5.4.2.8). Catalysed by phosphomannomutase / phosphoglucomutase: X907_0500, X907_0541.
* D-Fructose => D-Fructose 6-phosphate. ATP + D-Fructose <=> ADP + D-Fructose 6-phosphate (R00760, EC 2.7.1.4). Catalysed by fructokinase: X907_1393.
* D-Fructose 1,6-bisphosphate => D-Fructose 6-phosphate. D-Fructose 1,6-bisphosphate + H2O <=> D-Fructose 6-phosphate + Orthophosphate (R00762, EC 3.1.3.11). Catalysed by fructose-1,6-bisphosphatase II / sedoheptulose-1,7-bisphosphatase: X907_1817.
* D-Fructose 1,6-bisphosphate <=> D-Glyceraldehyde 3-phosphate. D-Fructose 1,6-bisphosphate <=> Glycerone phosphate + D-Glyceraldehyde 3-phosphate (R01068, EC 4.1.2.13). Catalysed by fructose-bisphosphate aldolase, class I: X907_2654.
* D-Glyceraldehyde 3-phosphate <=> Glycerone phosphate (R01015, EC 5.3.1.1). Catalysed by triosephosphate isomerase (TIM): X907_1751.
* D-Fructose 1-phosphate <=> Glycerone phosphate + D-Glyceraldehyde (R02568, EC 4.1.2.13). Catalysed by fructose-bisphosphate aldolase, class I: X907_2654.
* D-Mannose => D-Mannose 6-phosphate. Protein N(pi)-phospho-L-histidine + D-Mannose <=> Protein histidine + D-Mannose 6-phosphate (R02630, EC 2.7.1.191). Catalysed by mannose PTS system EIIA component: X907_2901.
* L-Fucose => L-Fucono-1,5-lactone. L-Fucose + NAD+ <=> L-Fucono-1,5-lactone + NADH + H+ (R08926, EC 1.1.1.122). Catalysed by D-threo-aldose 1-dehydrogenase: X907_2339.

This pathway is Fructose and mannose metabolism - Glycocaulis alkaliphilus.
KEGG pathway gak00051
Class: Metabolism > Carbohydrate metabolism

[Modules complete in this genome]
* GDP-L-Fuc biosynthesis, GDP-Man => GDP-L-Fuc (M01016)
